Tetrahydrofolate interconversion in Campylobacter jejuni subsp. jejuni NCTC 11168 = ATCC 700819

Class: One-carbon metabolism. Proteins placed by automatic annotation (unreviewed entries).

Member: methylenetetrahydrofolate reductase (NADH) (EC 1.5.1.54); methylenetetrahydrofolate reductase [NAD(P)H] (EC 1.5.1.20). Genes: metF (Cj1202, Q0P954)
  (6S)-5-methyl-5,6,7,8-tetrahydrofolate + NAD(+) = (6R)-5,10-methylene-5,6,7,8-tetrahydrofolate + NADH + H(+) [RHEA:19821]
